Acetyl-CoA biosynthesis in Suttonella ornithocola

Class: Metabolic intermediate biosynthesis. Proteins placed by automatic annotation (unreviewed entries).

Sub-pathway: acetyl-CoA from acetate
Step 1 of 2: acetate kinase (EC 2.7.2.1). Genes: ackA (NCTC13337_02278, A0A380MZ93)
  acetate + ATP = acetyl phosphate + ADP [RHEA:11352]
Step 2 of 2: phosphate acetyltransferase (EC 2.3.1.8). Genes: pta (NCTC13337_02277, A0A380MY50)
  acetyl-CoA + phosphate = acetyl phosphate + CoA [RHEA:19521]
